Menaquinone biosynthesis in Pontixanthobacter aestiaquae

Class: Quinol/quinone metabolism. Proteins placed by automatic annotation (unreviewed entries).

Sub-pathway: menaquinol from 1,4-dihydroxy-2-naphthoate
Step 2 of 2: demethylmenaquinone methyltransferase (EC 2.1.1.163); 2-methoxy-6-polyprenyl-1,4-benzoquinol methylase (EC 2.1.1.201). Genes: ubiE (GRI35_03720, A0A844Z6K1)
  a 2-demethylmenaquinol + S-adenosyl-L-methionine = a menaquinol + S-adenosyl-L-homocysteine + H(+) [RHEA:42640]
  a 2-methoxy-6-(all-trans-polyprenyl)benzene-1,4-diol + S-adenosyl-L-methionine = a 5-methoxy-2-methyl-3-(all-trans-polyprenyl)benzene-1,4-diol + S-adenosyl-L-homocysteine + H(+) [RHEA:28286]
